Biosynthesis of amino acids in Tetrapisispora phaffii (part 1 of 2)
Subsystem of ecModel_batch_curated (Yeast-Species-GEMs, ec_Tetrapisispora_phaffii_GEM), a genome-scale metabolic model of Tetrapisispora phaffii. It holds 274 reactions and 105 genes.

- H2O + oxaloacetate + propionyl-CoA -> 2-methylcitrate + CoA + H+ in the mitochondrion. 2-methylcitrate synthase (EC 2.3.3.1), encoded by G8C230_TETPH.
- 4-(phosphonooxy)-L-threonine + H2O -> 4-hydroxy-L-threonine + phosphate in the cytoplasm. 4-hydroxy-L-threonine synthase (EC 4.2.3.1), encoded by G8BWH8_TETPH.
- hydrogen sulfide + O-acetyl-L-serine -> acetate + H+ + L-cysteine in the cytoplasm. cysteine synthase (EC 2.5.1.47, 2.5.1.49), encoded by G8BUU7_TETPH.
- L-cysteine + O-acetyl-L-homoserine -> acetate + H+ + L-cystathionine in the cytoplasm. cystathionine gamma-synthase (EC 2.5.1.48), encoded by G8BZR1_TETPH.
- H2O + L-cystathionine -> 2-oxobutanoate + ammonium + L-cysteine in the cytoplasm. cystathionine g-lyase (EC 4.4.1.1), encoded by G8BZT5_TETPH.
- L-cysteine + O-succinyl-L-homoserine -> H+ + L-cystathionine + succinate in the cytoplasm. O-succinylhomoserine lyase (L-cysteine) (EC 4.4.1.1), encoded by G8BZR1_TETPH or G8BZT5_TETPH.
- H+ + L-cystathionine + succinate -> L-cysteine + O-succinyl-L-homoserine in the cytoplasm. O-succinylhomoserine lyase (L-cysteine) (reversible) (EC 4.4.1.1), encoded by G8BZR1_TETPH or G8BZT5_TETPH.
- 2-oxoglutarate + acetyl-CoA + H2O -> CoA + H+ + homocitrate in the nucleus. homocitrate synthase (EC 2.3.3.14), encoded by G8C264_TETPH.
- L-allothreonine -> acetaldehyde + L-glycine in the cytoplasm. L-allo-threonine aldolase (EC 4.1.2.48), encoded by G8BUN5_TETPH.
- 5,10-methylenetetrahydrofolate + H2O + L-glycine -> pmet_r_0502_REV in the cytoplasm. glycine hydroxymethyltransferase (reversible) (arm), encoded by G8C1S7_TETPH or G8C204_TETPH or G8C204_TETPH.
- 1.7581e-05 prot_G8C1S7 + pmet_r_0502_REV -> L-serine + THF in the cytoplasm. glycine hydroxymethyltransferase (reversible) (No1), encoded by G8C1S7_TETPH.
- L-serine -> ammonium + pyruvate in the cytoplasm. L-serine deaminase (EC 4.3.1.17, 4.3.1.19), encoded by G8BUB4_TETPH.
- ATP + bicarbonate + pyruvate -> pmet_r_0958 in the cytoplasm. pyruvate carboxylase (arm), encoded by G8BPK7_TETPH or G8BYQ8_TETPH.
- pmet_r_0958 + 4.6296e-06 prot_G8BPK7 -> ADP + H+ + oxaloacetate + phosphate in the cytoplasm. pyruvate carboxylase (No1), encoded by G8BPK7_TETPH.
- L-glutamate + oxaloacetate -> pmet_r_0216_REV in the cytoplasm. aspartate transaminase (reversible) (arm), encoded by G8BW38_TETPH or G8BW78_TETPH.
- 4.8393e-07 prot_G8BW38 + pmet_r_0216_REV -> 2-oxoglutarate + L-aspartate in the cytoplasm. aspartate transaminase (reversible) (No1), encoded by G8BW38_TETPH.
- 2-oxoglutarate + H+ + L-glutamine + NADH -> 2 L-glutamate + NAD in the cytoplasm. glutamate synthase (NADH2) (EC 1.4.1.14), encoded by G8BUK2_TETPH.
- 2-oxoadipic acid + L-glutamate -> 2-oxoglutarate + L-2-aminoadipate in the cytoplasm. 2-aminoadipate transaminase (EC 2.6.1.39, 2.6.1.57, 2.6.1.7), encoded by G8BN12_TETPH or G8BT02_TETPH or G8C1T4_TETPH.
- 2-oxoglutarate + L-phenylalanine -> keto-phenylpyruvate + L-glutamate in the cytoplasm. phenylalanine transaminase (EC 2.6.1.39, 2.6.1.57), encoded by G8BT02_TETPH.
- keto-phenylpyruvate + L-glutamate -> 2-oxoglutarate + L-phenylalanine in the cytoplasm. phenylalanine transaminase (reversible) (EC 2.6.1.39, 2.6.1.57), encoded by G8BT02_TETPH.
- 2-oxoglutarate + L-tryptophan -> indole-3-pyruvate + L-glutamate in the cytoplasm. tryptophan transaminase (EC 2.6.1.39, 2.6.1.57), encoded by G8BT02_TETPH.
- ATP + L-glutamate -> ADP + L-gamma-glutamyl phosphate in the cytoplasm. glutamate 5-kinase (EC 2.7.2.11), encoded by G8BTK0_TETPH.
- H+ + L-gamma-glutamyl phosphate + NADPH -> L-glutamic 5-semialdehyde + NADP(+) + phosphate in the cytoplasm. glutamate-5-semialdehyde dehydrogenase (EC 1.2.1.41), encoded by G8BZR8_TETPH.
- isocitrate + NADP(+) -> pmet_r_0659 in the cytoplasm. isocitrate dehydrogenase (NADP) (arm), encoded by G8BPV7_TETPH or G8BPG2_TETPH.
- pmet_r_0659 + 4.7646e-06 prot_G8BPV7 -> 2-oxoglutarate + CO2 + NADPH in the cytoplasm. isocitrate dehydrogenase (NADP) (No1), encoded by G8BPV7_TETPH.
- 2-oxoglutarate + L-2-aminoadipate -> 2-oxoadipic acid + L-glutamate in the cytoplasm. 2-aminoadipate transaminase (reversible) (EC 2.6.1.39, 2.6.1.57, 2.6.1.7), encoded by G8BN12_TETPH or G8BT02_TETPH or G8C1T4_TETPH.
- 3-(imidazol-4-yl)-2-oxopropyl dihydrogen phosphate + L-glutamate -> 2-oxoglutarate + L-histidinol phosphate in the cytoplasm. histidinol-phosphate transaminase (EC 2.6.1.9), encoded by G8BV29_TETPH.
- 2-oxoglutarate + L-tyrosine -> 3-(4-hydroxyphenyl)pyruvate + L-glutamate in the cytoplasm. tyrosine transaminase (reversible) (EC 2.6.1.39, 2.6.1.57), encoded by G8BT02_TETPH.
- 3-(4-hydroxyphenyl)pyruvate + L-glutamate -> 2-oxoglutarate + L-tyrosine in the cytoplasm. tyrosine transaminase (EC 2.6.1.39, 2.6.1.57), encoded by G8BT02_TETPH.
- 2-oxoglutarate + L-aspartate -> pmet_r_0216 in the cytoplasm. aspartate transaminase (arm), encoded by G8BW38_TETPH or G8BW78_TETPH.
- pmet_r_0216 + 8.6266e-07 prot_G8BW38 -> L-glutamate + oxaloacetate in the cytoplasm. aspartate transaminase (No1), encoded by G8BW38_TETPH.
- H+ + L-allysine + L-glutamate + NADPH -> H2O + L-saccharopine + NADP(+) in the cytoplasm. saccharopine dehydrogenase (NADP, L-glutamate forming) (EC 1.5.1.10), encoded by G8C0S1_TETPH.
- H2O + L-saccharopine + NAD + 1.4775e-05 prot_G8C1D9 -> 2-oxoglutarate + H+ + L-lysine + NADH in the cytoplasm. saccharopine dehydrogenase (NAD, L-lysine forming) (No1), encoded by G8C1D9_TETPH.
- 2-oxoglutarate + L-isoleucine -> pmet_r_0663 in the cytoplasm. isoleucine transaminase (arm), encoded by G8BQ96_TETPH or G8BQZ4_TETPH.
- 2.584e-07 prot_G8BQ96 + pmet_r_0663 -> (S)-3-methyl-2-oxopentanoate + L-glutamate in the cytoplasm. isoleucine transaminase (No1), encoded by G8BQ96_TETPH.
- (S)-3-methyl-2-oxopentanoate + L-glutamate -> pmet_r_0663_REV in the cytoplasm. isoleucine transaminase (reversible) (arm), encoded by G8BQ96_TETPH or G8BQZ4_TETPH.
- 2.584e-07 prot_G8BQ96 + pmet_r_0663_REV -> 2-oxoglutarate + L-isoleucine in the cytoplasm. isoleucine transaminase (reversible) (No1), encoded by G8BQ96_TETPH.
- 2-oxoglutarate + erythro-4-hydroxy-L-glutamic acid + 8.6266e-07 prot_G8BW38 -> 4-hydroxy-2-oxoglutarate + L-glutamate in the cytoplasm. L-erythro-4-hydroxyglutamate:2-oxoglutarate aminotransferase (No1), encoded by G8BW38_TETPH.
- ammonium + ATP + L-glutamate + 3.9124e-05 prot_G8BP87 -> ADP + H+ + L-glutamine + phosphate in the cytoplasm. glutamine synthetase (No1), encoded by G8BP87_TETPH.
- chorismate + L-glutamine -> anthranilate + H+ + L-glutamate + pyruvate in the cytoplasm. anthranilate synthase (EC 4.1.3.27), encoded by G8BTG6_TETPH and G8C1F7_TETPH.
- anthranilate + PRPP -> diphosphate + N-(5-phospho-beta-D-ribosyl)anthranilate in the cytoplasm. anthranilate phosphoribosyltransferase (EC 2.4.2.18), encoded by G8BX69_TETPH.
- N-(5-phospho-beta-D-ribosyl)anthranilate -> 1-(2-carboxyphenylamino)-1-deoxy-D-ribulose 5-phosphate in the cytoplasm. phosphoribosylanthranilate isomerase (EC 5.3.1.24), encoded by G8BWX1_TETPH.
- 1-(2-carboxyphenylamino)-1-deoxy-D-ribulose 5-phosphate + H+ -> 1-C-(indol-3-yl)glycerol 3-phosphate + CO2 + H2O in the cytoplasm. indole-3-glycerol-phosphate synthase (EC 4.1.1.48, 4.1.3.27), encoded by G8C1F7_TETPH.
- 1-C-(indol-3-yl)glycerol 3-phosphate + L-serine + 0.012456 prot_G8BZH6 -> glyceraldehyde 3-phosphate + H2O + L-tryptophan in the cytoplasm. tryptophan synthase (indoleglycerol phosphate) (No1), encoded by G8BZH6_TETPH.
- glyceraldehyde 3-phosphate + NAD + phosphate + 9.5785e-06 prot_G8BNR9 -> 1,3-bisphospho-D-glycerate + H+ + NADH in the cytoplasm. glyceraldehyde-3-phosphate dehydrogenase (No1), encoded by G8BNR9_TETPH.
- 1,3-bisphospho-D-glycerate + 5.2411e-07 prot_G8BTV2 -> 2,3-bisphospho-D-glyceric acid + H+ in the cytoplasm. diphosphoglyceromutase (No1), encoded by G8BTV2_TETPH.
- 2,3-bisphospho-D-glyceric acid + H+ + 5.2411e-07 prot_G8BTV2 -> 1,3-bisphospho-D-glycerate in the cytoplasm. diphosphoglyceromutase (reversible) (No1), encoded by G8BTV2_TETPH.
- 1,3-bisphospho-D-glycerate + ADP + 2.8842e-07 prot_G8C1P0 -> 3-phosphonato-D-glycerate(3-) + ATP in the cytoplasm. phosphoglycerate kinase (No1), encoded by G8C1P0_TETPH.
- 3-phosphonato-D-glycerate(3-) + NAD + 2.3304e-08 prot_G8BYI5 -> 3-phospho-hydroxypyruvate + H+ + NADH in the cytoplasm. phosphoglycerate dehydrogenase (No1), encoded by G8BYI5_TETPH.
- 3-phospho-hydroxypyruvate + L-glutamate + 1.225e-05 prot_G8BUG6 -> 2-oxoglutarate + 3-phospho-serine in the cytoplasm. phosphoserine transaminase (No1), encoded by G8BUG6_TETPH.
- 2-oxoglutarate + L-leucine -> pmet_r_0699 in the cytoplasm. leucine transaminase (arm), encoded by G8BQ96_TETPH or G8BQZ4_TETPH.
- 3.0933e-07 prot_G8BQ96 + pmet_r_0699 -> 4-methyl-2-oxopentanoate + L-glutamate in the cytoplasm. leucine transaminase (No1), encoded by G8BQ96_TETPH.
- 4-methyl-2-oxopentanoate + L-glutamate -> pmet_r_0699_REV in the cytoplasm. leucine transaminase (reversible) (arm), encoded by G8BQ96_TETPH or G8BQZ4_TETPH.
- 2.584e-07 prot_G8BQ96 + pmet_r_0699_REV -> 2-oxoglutarate + L-leucine in the cytoplasm. leucine transaminase (reversible) (No1), encoded by G8BQ96_TETPH.
- 2-oxoglutarate + L-valine -> pmet_r_1087 in the cytoplasm. valine transaminase (arm), encoded by G8BQ96_TETPH or G8BQZ4_TETPH.
- 2.2474e-07 prot_G8BQ96 + pmet_r_1087 -> 3-methyl-2-oxobutanoate + L-glutamate in the cytoplasm. valine transaminase (No1), encoded by G8BQ96_TETPH.
- 3-methyl-2-oxobutanoate + acetyl-CoA + H2O -> 2-isopropylmalate + CoA + H+ in the cytoplasm. 2-isopropylmalate synthase (EC 2.3.3.13), encoded by G8BV76_TETPH.
- 2-isopropylmalate + 2.9965e-05 prot_G8BZG6 -> 2-isopropylmaleic acid + H2O in the cytoplasm. 2-isopropylmalate hydratase (reversible) (No1), encoded by G8BZG6_TETPH.
- 2-isopropylmaleic acid + H2O + 2.9965e-05 prot_G8BZG6 -> 2-isopropylmalate in the cytoplasm. 2-isopropylmalate hydratase (No1), encoded by G8BZG6_TETPH.
- 2-isopropylmaleic acid + H2O + 2.9965e-05 prot_G8BZG6 -> (2R,3S)-3-isopropylmalate in the cytoplasm. 3-isopropylmalate dehydratase (reversible) (No1), encoded by G8BZG6_TETPH.
- (2R,3S)-3-isopropylmalate + 2.9965e-05 prot_G8BZG6 -> 2-isopropylmaleic acid + H2O in the cytoplasm. 3-isopropylmalate dehydratase (No1), encoded by G8BZG6_TETPH.
- (2R,3S)-3-isopropylmalate + NAD + 3.0694e-05 prot_G8BPW4 -> (2S)-2-isopropyl-3-oxosuccinate + H+ + NADH in the cytoplasm. 3-isopropylmalate dehydrogenase (No1), encoded by G8BPW4_TETPH.
- (2S)-2-isopropyl-3-oxosuccinate + H+ -> pmet_r_0029 in the cytoplasm. 2-oxo-4-methyl-3-carboxypentanoate decarboxylation (arm), encoded by G8BQ96_TETPH or G8BQZ4_TETPH.
- 2.2474e-07 prot_G8BQ96 + pmet_r_0029 -> 4-methyl-2-oxopentanoate + CO2 in the cytoplasm. 2-oxo-4-methyl-3-carboxypentanoate decarboxylation (No1), encoded by G8BQ96_TETPH.
- 2.2474e-07 prot_G8BQZ4 + pmet_r_0029 -> 4-methyl-2-oxopentanoate + CO2 in the cytoplasm. 2-oxo-4-methyl-3-carboxypentanoate decarboxylation (No2), encoded by G8BQZ4_TETPH.
- 3-methyl-2-oxobutanoate + L-glutamate -> pmet_r_1087_REV in the cytoplasm. valine transaminase (reversible) (arm), encoded by G8BQ96_TETPH or G8BQZ4_TETPH.
- 2.584e-07 prot_G8BQ96 + pmet_r_1087_REV -> 2-oxoglutarate + L-valine in the cytoplasm. valine transaminase (reversible) (No1), encoded by G8BQ96_TETPH.
- 2.584e-07 prot_G8BQZ4 + pmet_r_1087_REV -> 2-oxoglutarate + L-valine in the cytoplasm. valine transaminase (reversible) (No2), encoded by G8BQZ4_TETPH.
- 2.2474e-07 prot_G8BQZ4 + pmet_r_1087 -> 3-methyl-2-oxobutanoate + L-glutamate in the cytoplasm. valine transaminase (No2), encoded by G8BQZ4_TETPH.
- 2.584e-07 prot_G8BQZ4 + pmet_r_0699_REV -> 2-oxoglutarate + L-leucine in the cytoplasm. leucine transaminase (reversible) (No2), encoded by G8BQZ4_TETPH.
- 3.0933e-07 prot_G8BQZ4 + pmet_r_0699 -> 4-methyl-2-oxopentanoate + L-glutamate in the cytoplasm. leucine transaminase (No2), encoded by G8BQZ4_TETPH.
- 3-phospho-serine + H2O -> L-serine + phosphate in the cytoplasm. phosphoserine phosphatase (L-serine) (EC 3.1.3.3), encoded by G8BNT8_TETPH.
- L-homocysteine + L-serine + 1.292e-05 prot_G8BZI8 -> H2O + L-cystathionine in the cytoplasm. cystathionine beta-synthase (No1), encoded by G8BZI8_TETPH.
- L-serine + THF -> pmet_r_0502 in the cytoplasm. glycine hydroxymethyltransferase (arm), encoded by G8C1S7_TETPH or G8C204_TETPH or G8C204_TETPH.
- pmet_r_0502 + 1.8519e-05 prot_G8C1S7 -> 5,10-methylenetetrahydrofolate + H2O + L-glycine in the cytoplasm. glycine hydroxymethyltransferase (No1), encoded by G8C1S7_TETPH.
- pmet_r_0502 + 1.8519e-05 prot_G8C204 -> 5,10-methylenetetrahydrofolate + H2O + L-glycine in the cytoplasm. glycine hydroxymethyltransferase (No2), encoded by G8C204_TETPH.
- 3-phosphonato-D-glycerate(3-) -> pmet_r_0893 in the cytoplasm. phosphoglycerate mutase (arm), encoded by G8BVN9_TETPH or G8BTV2_TETPH.
- pmet_r_0893 + 5.2411e-07 prot_G8BVN9 -> 2-phospho-D-glyceric acid in the cytoplasm. phosphoglycerate mutase (No1), encoded by G8BVN9_TETPH.
- 2-phospho-D-glyceric acid -> H2O + phosphoenolpyruvate in the cytoplasm. enolase (EC 4.2.1.11), encoded by G8BX25_TETPH.
- H2O + phosphoenolpyruvate -> 2-phospho-D-glyceric acid in the cytoplasm. enolase (reversible) (EC 4.2.1.11), encoded by G8BX25_TETPH.
- 2-phospho-D-glyceric acid -> pmet_r_0893_REV in the cytoplasm. phosphoglycerate mutase (reversible) (arm), encoded by G8BVN9_TETPH or G8BTV2_TETPH.
- 5.2411e-07 prot_G8BVN9 + pmet_r_0893_REV -> 3-phosphonato-D-glycerate(3-) in the cytoplasm. phosphoglycerate mutase (reversible) (No1), encoded by G8BVN9_TETPH.
- 3-phosphonato-D-glycerate(3-) + ATP + 7.8468e-07 prot_G8C1P0 -> 1,3-bisphospho-D-glycerate + ADP in the cytoplasm. phosphoglycerate kinase (reversible) (No1), encoded by G8C1P0_TETPH.
- 1,3-bisphospho-D-glycerate + H+ + NADH + 3.7742e-06 prot_G8BNR9 -> glyceraldehyde 3-phosphate + NAD + phosphate in the cytoplasm. glyceraldehyde-3-phosphate dehydrogenase (reversible) (No1), encoded by G8BNR9_TETPH.
- glyceraldehyde 3-phosphate + sedoheptulose 7-phosphate + 1.213e-05 prot_G8BYE7 -> D-erythrose 4-phosphate + D-fructose 6-phosphate in the cytoplasm. transaldolase (No1), encoded by G8BYE7_TETPH.
- D-erythrose 4-phosphate + H2O + phosphoenolpyruvate -> pmet_r_0042 in the cytoplasm. 3-deoxy-D-arabino-heptulosonate 7-phosphate synthetase (arm), encoded by G8BPJ8_TETPH or G8C0G7_TETPH.
- 2.3742e-05 prot_G8BPJ8 + pmet_r_0042 -> 7-phospho-2-dehydro-3-deoxy-D-arabino-heptonic acid + phosphate in the cytoplasm. 3-deoxy-D-arabino-heptulosonate 7-phosphate synthetase (No1), encoded by G8BPJ8_TETPH.
- 7-phospho-2-dehydro-3-deoxy-D-arabino-heptonic acid + 2.2222e-06 prot_G8BR86 -> 3-dehydroquinate + phosphate in the cytoplasm. 3-dehydroquinate synthase (No1), encoded by G8BR86_TETPH.
- 3-dehydroquinate + 2.2222e-06 prot_G8BR86 -> 3-dehydroshikimate + H2O in the cytoplasm. 3-dehydroquinate dehydratase (No1), encoded by G8BR86_TETPH.
- 3-dehydroshikimate + H+ + NADPH + 2.898e-06 prot_G8BR86 -> NADP(+) + shikimate in the cytoplasm. shikimate dehydrogenase (No1), encoded by G8BR86_TETPH.
- ATP + shikimate + 0.00018519 prot_G8BR86 -> 3-phosphoshikimic acid + ADP + H+ in the cytoplasm. shikimate kinase (No1), encoded by G8BR86_TETPH.
- 3-phosphoshikimic acid + phosphoenolpyruvate + 8.2672e-06 prot_G8BR86 -> 5-O-(1-carboxyvinyl)-3-phosphoshikimic acid + phosphate in the cytoplasm. 3-phosphoshikimate 1-carboxyvinyltransferase (No1), encoded by G8BR86_TETPH.
- 5-O-(1-carboxyvinyl)-3-phosphoshikimic acid + 0.00031928 prot_G8BQJ6 -> chorismate + phosphate in the cytoplasm. chorismate synthase (No1), encoded by G8BQJ6_TETPH.
- chorismate + 7.6947e-07 prot_G8C0L6 -> prephenate in the cytoplasm. chorismate mutase (No1), encoded by G8C0L6_TETPH.
- H+ + prephenate -> CO2 + H2O + keto-phenylpyruvate in the cytoplasm. prephenate dehydratase (EC 4.2.1.51), encoded by G8BMJ7_TETPH.
- 2.3742e-05 prot_G8C0G7 + pmet_r_0042 -> 7-phospho-2-dehydro-3-deoxy-D-arabino-heptonic acid + phosphate in the cytoplasm. 3-deoxy-D-arabino-heptulosonate 7-phosphate synthetase (No2), encoded by G8C0G7_TETPH.
- D-erythrose 4-phosphate + D-xylulose 5-phosphate -> pmet_r_1050 in the cytoplasm. transketolase 2 (arm), encoded by G8C0M6_TETPH or G8BNE8_TETPH.
- 2.851e-06 prot_G8C0M6 + pmet_r_1050 -> D-fructose 6-phosphate + glyceraldehyde 3-phosphate in the cytoplasm. transketolase 2 (No1), encoded by G8C0M6_TETPH.
- ATP + D-fructose 6-phosphate -> pmet_r_0886 in the cytoplasm. phosphofructokinase (arm), encoded by G8BWG9_TETPH or G8BNW7_TETPH.
- pmet_r_0886 + 7.7809e-07 prot_G8BWG9 -> ADP + D-fructose 1,6-bisphosphate + H+ in the cytoplasm. phosphofructokinase (No1), encoded by G8BWG9_TETPH.
- D-fructose 1,6-bisphosphate + 4.3066e-06 prot_G8C189 -> dihydroxyacetone phosphate + glyceraldehyde 3-phosphate in the cytoplasm. fructose-bisphosphate aldolase (No1), encoded by G8C189_TETPH.
- dihydroxyacetone phosphate + 5.5556e-07 prot_G8C0I1 -> glyceraldehyde 3-phosphate in the cytoplasm. triose-phosphate isomerase (No1), encoded by G8C0I1_TETPH.
- dihydroxyacetone phosphate + glyceraldehyde 3-phosphate + 0.13889 prot_G8C189 -> D-fructose 1,6-bisphosphate in the cytoplasm. fructose-bisphosphate aldolase (reversible) (No1), encoded by G8C189_TETPH.
- glyceraldehyde 3-phosphate + sedoheptulose 7-phosphate -> pmet_r_1049_REV in the cytoplasm. transketolase 1 (reversible) (arm), encoded by G8C0M6_TETPH or G8BNE8_TETPH.
- 2.851e-06 prot_G8C0M6 + pmet_r_1049_REV -> D-xylulose 5-phosphate + ribose-5-phosphate in the cytoplasm. transketolase 1 (reversible) (No1), encoded by G8C0M6_TETPH.
- D-xylulose 5-phosphate + ribose-5-phosphate -> pmet_r_1049 in the cytoplasm. transketolase 1 (arm), encoded by G8C0M6_TETPH or G8BNE8_TETPH.
- pmet_r_1049 + 2.851e-06 prot_G8C0M6 -> glyceraldehyde 3-phosphate + sedoheptulose 7-phosphate in the cytoplasm. transketolase 1 (No1), encoded by G8C0M6_TETPH.
- D-fructose 6-phosphate + glyceraldehyde 3-phosphate -> pmet_r_1050_REV in the cytoplasm. transketolase 2 (reversible) (arm), encoded by G8C0M6_TETPH or G8BNE8_TETPH.
- 2.851e-06 prot_G8C0M6 + pmet_r_1050_REV -> D-erythrose 4-phosphate + D-xylulose 5-phosphate in the cytoplasm. transketolase 2 (reversible) (No1), encoded by G8C0M6_TETPH.
- D-erythrose 4-phosphate + dihydroxyacetone phosphate + 0.13889 prot_G8C189 -> sedoheptulose 1,7-bisphosphate in the cytoplasm. sedoheptulose 1,7-bisphosphate D-glyceraldehyde-3-phosphate-lyase (reversible) (No1), encoded by G8C189_TETPH.
- sedoheptulose 1,7-bisphosphate -> phosphate + sedoheptulose 7-phosphate in the cytoplasm. sedoheptulose bisphosphatase (EC 3.1.3.37), encoded by G8BPR3_TETPH.
- ATP + sedoheptulose 7-phosphate -> pmet_r_0887 in the cytoplasm. phosphofructokinase (s7p) (arm), encoded by G8BWG9_TETPH or G8BNW7_TETPH.
- 7.7809e-07 prot_G8BWG9 + pmet_r_0887 -> ADP + H+ + sedoheptulose 1,7-bisphosphate in the cytoplasm. phosphofructokinase (s7p) (No1), encoded by G8BWG9_TETPH.
- sedoheptulose 1,7-bisphosphate + 0.092593 prot_G8C189 -> D-erythrose 4-phosphate + dihydroxyacetone phosphate in the cytoplasm. sedoheptulose 1,7-bisphosphate D-glyceraldehyde-3-phosphate-lyase (No1), encoded by G8C189_TETPH.
- D-erythrose 4-phosphate + D-fructose 6-phosphate + 1.213e-05 prot_G8BYE7 -> glyceraldehyde 3-phosphate + sedoheptulose 7-phosphate in the cytoplasm. transaldolase (reversible) (No1), encoded by G8BYE7_TETPH.
- glyceraldehyde 3-phosphate + 1.6633e-08 prot_G8C0I1 -> dihydroxyacetone phosphate in the cytoplasm. triose-phosphate isomerase (reversible) (No1), encoded by G8C0I1_TETPH.
- D-glyceraldehyde + dihydroxyacetone phosphate + 0.13889 prot_G8C189 -> D-fructose 1-phosphate in the cytoplasm. D-fructose 1-phosphate D-glyceraldehyde-3-phosphate-lyase (reversible) (No1), encoded by G8C189_TETPH.
- D-fructose 1-phosphate + 4.5687e-05 prot_G8C189 -> D-glyceraldehyde + dihydroxyacetone phosphate in the cytoplasm. D-fructose 1-phosphate D-glyceraldehyde-3-phosphate-lyase (No1), encoded by G8C189_TETPH.
- 7.7809e-07 prot_G8BNW7 + pmet_r_0887 -> ADP + H+ + sedoheptulose 1,7-bisphosphate in the cytoplasm. phosphofructokinase (s7p) (No2), encoded by G8BNW7_TETPH.
- D-xylulose 5-phosphate + 2.1368e-07 prot_G8BPQ8 -> D-ribulose 5-phosphate in the cytoplasm. ribulose 5-phosphate 3-epimerase (reversible) (No1), encoded by G8BPQ8_TETPH.
- D-ribulose 5-phosphate -> ribose-5-phosphate in the cytoplasm. ribose-5-phosphate isomerase (EC 5.3.1.6), encoded by G8BV63_TETPH.
- ATP + ribose-5-phosphate -> AMP + H+ + PRPP in the cytoplasm. phosphoribosylpyrophosphate synthetase (EC 2.7.6.1), encoded by (G8BPE7_TETPH and G8C249_TETPH) or (G8BPE7_TETPH and G8BWC0_TETPH) or (G8C249_TETPH and G8C245_TETPH).
- ATP + PRPP -> 5-phosphoribosyl-ATP + diphosphate in the cytoplasm. ATP phosphoribosyltransferase (EC 2.4.2.17), encoded by G8BR94_TETPH.
- 5-phosphoribosyl-ATP + H2O + 7.9365e-06 prot_G8BU80 -> 1-(5-phosphoribosyl)-5'-AMP + diphosphate + H+ in the cytoplasm. phosphoribosyl-ATP pyrophosphatase (No1), encoded by G8BU80_TETPH.
- 1-(5-phosphoribosyl)-5'-AMP + H2O + 7.9365e-06 prot_G8BU80 -> 1-(5-phospho-D-ribosyl)-5-[(5-phospho-D-ribosylamino)methylideneamino]imidazole-4-carboxamide in the cytoplasm. phosphoribosyl-AMP cyclohydrolase (No1), encoded by G8BU80_TETPH.
- 1-(5-phospho-D-ribosyl)-5-[(5-phospho-D-ribosylamino)methylideneamino]imidazole-4-carboxamide + 8.6806e-06 prot_G8BQT9 -> 5-[(5-phospho-1-deoxy-D-ribulos-1-ylamino)methylideneamino]-1-(5-phospho-D-ribosyl)imidazole-4-carboxamide in the cytoplasm. 1-(5-phosphoribosyl)-5-[(5-phosphoribosylamino)methylideneamino)imidazole-4-carboxamide isomerase (No1), encoded by G8BQT9_TETPH.
- 5-[(5-phospho-1-deoxy-D-ribulos-1-ylamino)methylideneamino]-1-(5-phospho-D-ribosyl)imidazole-4-carboxamide + L-glutamine + 1.2626e-05 prot_G8BYT8 -> AICAR + D-erythro-1-(imidazol-4-yl)glycerol 3-phosphate + H+ + L-glutamate in the cytoplasm. Imidazole-glycerol-3-phosphate synthase (No1), encoded by G8BYT8_TETPH.
- D-erythro-1-(imidazol-4-yl)glycerol 3-phosphate + 0.00010753 prot_G8BMR4 -> 3-(imidazol-4-yl)-2-oxopropyl dihydrogen phosphate + H2O in the cytoplasm. imidazoleglycerol-phosphate dehydratase (No1), encoded by G8BMR4_TETPH.
- ribose-5-phosphate -> D-ribulose 5-phosphate in the cytoplasm. ribose-5-phosphate isomerase (reversible) (EC 5.3.1.6), encoded by G8BV63_TETPH.
- D-ribulose 5-phosphate + 2.1368e-07 prot_G8BPQ8 -> D-xylulose 5-phosphate in the cytoplasm. ribulose 5-phosphate 3-epimerase (No1), encoded by G8BPQ8_TETPH.
- 2.851e-06 prot_G8BNE8 + pmet_r_1050_REV -> D-erythrose 4-phosphate + D-xylulose 5-phosphate in the cytoplasm. transketolase 2 (reversible) (No2), encoded by G8BNE8_TETPH.
- pmet_r_1049 + 2.851e-06 prot_G8BNE8 -> glyceraldehyde 3-phosphate + sedoheptulose 7-phosphate in the cytoplasm. transketolase 1 (No2), encoded by G8BNE8_TETPH.
- 2.851e-06 prot_G8BNE8 + pmet_r_1049_REV -> D-xylulose 5-phosphate + ribose-5-phosphate in the cytoplasm. transketolase 1 (reversible) (No2), encoded by G8BNE8_TETPH.
- pmet_r_0886 + 7.7809e-07 prot_G8BNW7 -> ADP + D-fructose 1,6-bisphosphate + H+ in the cytoplasm. phosphofructokinase (No2), encoded by G8BNW7_TETPH.
- 2.851e-06 prot_G8BNE8 + pmet_r_1050 -> D-fructose 6-phosphate + glyceraldehyde 3-phosphate in the cytoplasm. transketolase 2 (No2), encoded by G8BNE8_TETPH.
- 5.2411e-07 prot_G8BTV2 + pmet_r_0893_REV -> 3-phosphonato-D-glycerate(3-) in the cytoplasm. phosphoglycerate mutase (reversible) (No2), encoded by G8BTV2_TETPH.
- ADP + H+ + phosphoenolpyruvate + 1.1973e-06 prot_G8BWN6 -> ATP + pyruvate in the cytoplasm. pyruvate kinase (No1), encoded by G8BWN6_TETPH.
- 5.2411e-07 prot_G8BTV2 + pmet_r_0893 -> 2-phospho-D-glyceric acid in the cytoplasm. phosphoglycerate mutase (No2), encoded by G8BTV2_TETPH.
- 2.584e-07 prot_G8BQZ4 + pmet_r_0663_REV -> 2-oxoglutarate + L-isoleucine in the cytoplasm. isoleucine transaminase (reversible) (No2), encoded by G8BQZ4_TETPH.
- 2.584e-07 prot_G8BQZ4 + pmet_r_0663 -> (S)-3-methyl-2-oxopentanoate + L-glutamate in the cytoplasm. isoleucine transaminase (No2), encoded by G8BQZ4_TETPH.
- pmet_r_0216 + 8.6266e-07 prot_G8BW78 -> L-glutamate + oxaloacetate in the cytoplasm. aspartate transaminase (No2), encoded by G8BW78_TETPH.
- H2O + L-histidinol phosphate + 6.6138e-07 prot_G8BN21 -> L-histidinol + phosphate in the cytoplasm. histidinol-phosphatase (No1), encoded by G8BN21_TETPH.